Peptidoglycan biosynthesis - Jeotgalibacillus malaysiensis
KEGG pathway jeo00550
Organism: Jeotgalibacillus malaysiensis (Prokaryotes > Bacteria > Bacilli > Jeotgalibacillus)
Derived from the reference map by orthology, which does not show that the pathway is active here.
Class: Metabolism > Glycan biosynthesis and metabolism

Peptidoglycan is a macromolecule made of long aminosugar strands cross-linked by short peptides. It forms the cell wall in bacteria surrounding the cytoplasmic membrane. The glycan strands are typically comprised of repeating N-acetylglucosamine (GlcNAc) and N-acetylmuramic acid (MurNAc) disaccharides. Each MurNAc is linked to a peptide of three to five amino acid residues. Disaccharide subunits are first assembled on the cytoplasmic side of the bacterial membrane on a polyisoprenoid anchor (lipid I and II). Polymerization of disaccharide subunits by transglycosylases and cross-linking of glycan strands by transpeptidases occur on the other side of the membrane. Bacterial cell wall biosynthesis inhibitors form a major class of antibiotics.

## Reactions
* UDP-N-acetyl-alpha-D-glucosamine => UDP-N-acetyl-3-(1-carboxyvinyl)-D-glucosamine. Phosphoenolpyruvate + UDP-N-acetyl-alpha-D-glucosamine <=> UDP-N-acetyl-3-(1-carboxyvinyl)-D-glucosamine + Orthophosphate (R00660, EC 2.5.1.7). Catalysed by UDP-N-acetylglucosamine 1-carboxyvinyltransferase: JMA_30020, JMA_30430.
* UDP-N-acetyl-3-(1-carboxyvinyl)-D-glucosamine => UDP-N-acetylmuramate. UDP-N-acetylmuramate + NAD+ <=> UDP-N-acetyl-3-(1-carboxyvinyl)-D-glucosamine + NADH + H+ (R03191, EC 1.3.1.98). Catalysed by UDP-N-acetylmuramate dehydrogenase: JMA_00920.
* UDP-N-acetylmuramate => UDP-N-acetylmuramoyl-L-alanine. ATP + UDP-N-acetylmuramate + L-Alanine <=> ADP + Orthophosphate + UDP-N-acetylmuramoyl-L-alanine (R03193, EC 6.3.2.8). Catalysed by UDP-N-acetylmuramate--alanine ligase: JMA_24970.
* UDP-N-acetylmuramoyl-L-alanine => UDP-N-acetylmuramoyl-L-alanyl-D-glutamate. ATP + UDP-N-acetylmuramoyl-L-alanine + D-Glutamate <=> ADP + Orthophosphate + UDP-N-acetylmuramoyl-L-alanyl-D-glutamate (R02783, EC 6.3.2.9). Catalysed by UDP-N-acetylmuramoylalanine--D-glutamate ligase: JMA_15950.
* UDP-N-acetylmuramoyl-L-alanyl-D-glutamate => UDP-N-acetylmuramoyl-L-alanyl-gamma-D-glutamyl-L-lysine. ATP + UDP-N-acetylmuramoyl-L-alanyl-D-glutamate + L-Lysine <=> ADP + Orthophosphate + UDP-N-acetylmuramoyl-L-alanyl-gamma-D-glutamyl-L-lysine (R02786, EC 6.3.2.7). Catalysed by UDP-N-acetylmuramoyl-L-alanyl-D-glutamate-L-lysine ligase: JMA_14530.
* UDP-N-acetylmuramoyl-L-alanyl-gamma-D-glutamyl-L-lysine + D-Alanyl-D-alanine => UDPMurNAc(oyl-L-Ala-D-gamma-Glu-L-Lys-D-Ala-D-Ala). ATP + UDP-N-acetylmuramoyl-L-alanyl-gamma-D-glutamyl-L-lysine + D-Alanyl-D-alanine <=> ADP + Orthophosphate + UDPMurNAc(oyl-L-Ala-D-gamma-Glu-L-Lys-D-Ala-D-Ala) (R04573, EC 6.3.2.10). Catalysed by UDP-N-acetylmuramoyl-tripeptide--D-alanyl-D-alanine ligase: JMA_08160.
* UDPMurNAc(oyl-L-Ala-D-gamma-Glu-L-Lys-D-Ala-D-Ala) + di-trans,poly-cis-Undecaprenyl phosphate => MurAc(oyl-L-Ala-D-gamma-Glu-L-Lys-D-Ala-D-Ala)-diphospho-undecaprenol. UDPMurNAc(oyl-L-Ala-D-gamma-Glu-L-Lys-D-Ala-D-Ala) + di-trans,poly-cis-Undecaprenyl phosphate <=> UMP + MurAc(oyl-L-Ala-D-gamma-Glu-L-Lys-D-Ala-D-Ala)-diphospho-undecaprenol (R05629, EC 2.7.8.13). Catalysed by phospho-N-acetylmuramoyl-pentapeptide-transferase: JMA_15940.
* MurAc(oyl-L-Ala-D-gamma-Glu-L-Lys-D-Ala-D-Ala)-diphospho-undecaprenol => Undecaprenyl-diphospho-N-acetylmuramoyl-(N-acetylglucosamine)-L-alanyl-gamma-D-glutamyl-L-lysyl-D-alanyl-D-alanine. MurAc(oyl-L-Ala-D-gamma-Glu-L-Lys-D-Ala-D-Ala)-diphospho-undecaprenol + UDP-N-acetyl-alpha-D-glucosamine <=> Undecaprenyl-diphospho-N-acetylmuramoyl-(N-acetylglucosamine)-L-alanyl-gamma-D-glutamyl-L-lysyl-D-alanyl-D-alanine + UDP (R05662, EC 2.4.1.227). Catalysed by UDP-N-acetylglucosamine--N-acetylmuramyl-(pentapeptide) pyrophosphoryl-undecaprenol N-acetylglucosamine transferase: JMA_18960.
* UDP-N-acetylmuramoyl-L-alanyl-D-glutamate => UDP-N-acetylmuramoyl-L-alanyl-gamma-D-glutamyl-meso-2,6-diaminopimelate. ATP + UDP-N-acetylmuramoyl-L-alanyl-D-glutamate + meso-2,6-Diaminoheptanedioate <=> ADP + Orthophosphate + UDP-N-acetylmuramoyl-L-alanyl-gamma-D-glutamyl-meso-2,6-diaminopimelate (R02788, EC 6.3.2.13). Catalysed by UDP-N-acetylmuramoyl-L-alanyl-D-glutamate--2,6-diaminopimelate ligase: JMA_06960, JMA_15930.
* UDP-N-acetylmuramoyl-L-alanyl-gamma-D-glutamyl-meso-2,6-diaminopimelate + D-Alanyl-D-alanine => UDP-N-acetylmuramoyl-L-alanyl-D-glutamyl-6-carboxy-L-lysyl-D-alanyl-D-alanine. ATP + UDP-N-acetylmuramoyl-L-alanyl-gamma-D-glutamyl-meso-2,6-diaminopimelate + D-Alanyl-D-alanine <=> ADP + Orthophosphate + UDP-N-acetylmuramoyl-L-alanyl-D-glutamyl-6-carboxy-L-lysyl-D-alanyl-D-alanine (R04617, EC 6.3.2.10). Catalysed by UDP-N-acetylmuramoyl-tripeptide--D-alanyl-D-alanine ligase: JMA_08160.
* UDP-N-acetylmuramoyl-L-alanyl-D-glutamyl-6-carboxy-L-lysyl-D-alanyl-D-alanine + di-trans,poly-cis-Undecaprenyl phosphate => Undecaprenyl-diphospho-N-acetylmuramoyl-L-alanyl-D-glutamyl-meso-2,6-diaminopimeloyl-D-alanyl-D-alanine. UDP-N-acetylmuramoyl-L-alanyl-D-glutamyl-6-carboxy-L-lysyl-D-alanyl-D-alanine + di-trans,poly-cis-Undecaprenyl phosphate <=> UMP + Undecaprenyl-diphospho-N-acetylmuramoyl-L-alanyl-D-glutamyl-meso-2,6-diaminopimeloyl-D-alanyl-D-alanine (R05630, EC 2.7.8.13). Catalysed by phospho-N-acetylmuramoyl-pentapeptide-transferase: JMA_15940.
* Undecaprenyl-diphospho-N-acetylmuramoyl-L-alanyl-D-glutamyl-meso-2,6-diaminopimeloyl-D-alanyl-D-alanine => Undecaprenyl-diphospho-N-acetylmuramoyl-(N-acetylglucosamine)-L-alanyl-D-glutamyl-meso-2,6-diaminopimeloyl-D-alanyl-D-alanine. Undecaprenyl-diphospho-N-acetylmuramoyl-L-alanyl-D-glutamyl-meso-2,6-diaminopimeloyl-D-alanyl-D-alanine + UDP-N-acetyl-alpha-D-glucosamine <=> Undecaprenyl-diphospho-N-acetylmuramoyl-(N-acetylglucosamine)-L-alanyl-D-glutamyl-meso-2,6-diaminopimeloyl-D-alanyl-D-alanine + UDP (R05032, EC 2.4.1.227). Catalysed by UDP-N-acetylglucosamine--N-acetylmuramyl-(pentapeptide) pyrophosphoryl-undecaprenol N-acetylglucosamine transferase: JMA_18960.
* UDP-N-acetyl-3-(1-carboxyvinyl)-D-glucosamine => UDP-N-acetylmuramate. UDP-N-acetylmuramate + NADP+ <=> UDP-N-acetyl-3-(1-carboxyvinyl)-D-glucosamine + NADPH + H+ (R03192, EC 1.3.1.98). Catalysed by UDP-N-acetylmuramate dehydrogenase: JMA_00920.
* D-Alanine <=> D-Alanyl-D-alanine. ATP + 2 D-Alanine <=> ADP + Orthophosphate + D-Alanyl-D-alanine (R01150, EC 6.3.2.4). Catalysed by D-alanine-D-alanine ligase: JMA_08150.
* di-trans,poly-cis-Undecaprenol => di-trans,poly-cis-Undecaprenyl phosphate. ATP + di-trans,poly-cis-Undecaprenol <=> ADP + di-trans,poly-cis-Undecaprenyl phosphate (R05626, EC 2.7.1.66). Catalysed by undecaprenol kinase: JMA_21810.
* trans,trans-Farnesyl diphosphate => di-trans,poly-cis-Undecaprenyl diphosphate. trans,trans-Farnesyl diphosphate + 8 Isopentenyl diphosphate <=> di-trans,poly-cis-Undecaprenyl diphosphate + 8 Diphosphate (R06447, EC 2.5.1.31). Catalysed by undecaprenyl diphosphate synthase: JMA_11560, JMA_17130.
* di-trans,poly-cis-Undecaprenyl diphosphate => di-trans,poly-cis-Undecaprenyl phosphate. di-trans,poly-cis-Undecaprenyl diphosphate + H2O <=> di-trans,poly-cis-Undecaprenyl phosphate + Orthophosphate (R05627, EC 3.6.1.27). Catalysed by undecaprenyl-diphosphatase: JMA_13970; undecaprenyl-diphosphatase: JMA_13460.

## Other genes on the map
* JMA_24840: penicillin-binding protein 1B [K03693]
* JMA_19510: penicillin-binding protein [K05366; EC 2.4.99.28, 3.4.16.4]
* JMA_08040: peptidoglycan glycosyltransferase [K05837; EC 2.4.99.28]
* JMA_00200: D-alanyl-D-alanine carboxypeptidase [K07258; EC 3.4.16.4]
* JMA_20290: serine-type D-Ala-D-Ala carboxypeptidase [K07258; EC 3.4.16.4]
* JMA_07930: serine-type D-Ala-D-Ala carboxypeptidase [K07260; EC 3.4.17.14]
* JMA_15910: penicillin-binding protein 2B [K08724]
* JMA_25800: penicillin-binding protein 4 [K18770; EC 2.4.99.28, 3.4.16.4]
* JMA_43020: hypothetical protein [K18770; EC 2.4.99.28, 3.4.16.4]
* JMA_21480: penicillin-binding protein A [K21465]
